MapMan bin: Secondary metabolism > terpenoids > carotenoid biosynthesis > apocarotenoids > zaxinone synthase (ZAS)
Species: Helianthus annuus
Database: MapMan bin assignment (PLAZA 5.0)
Identifier: 9.1.6.3.3
Parent bin: Secondary metabolism > terpenoids > carotenoid biosynthesis > apocarotenoids

Genes assigned to this bin (2):
- HanXRQChr17g0538671
- HanXRQChr13g0401881
